Organism: Zea mays

Ligands in cell-cell communication lists:
A0A317Y5S0: listed by PlantPhoneDB; from orthologs
A0A317Y6F6: listed by PlantPhoneDB; from orthologs
B4FM74: listed by PlantPhoneDB; from orthologs
B4FPR9: listed by PlantPhoneDB; from orthologs
B6TE04: listed by PlantPhoneDB; from orthologs
B6TWW2: listed by PlantPhoneDB; from orthologs
B8A2D7: listed by PlantPhoneDB; from orthologs

Receptor: A0A3L6FEP9